Monobactam biosynthesis - Candidatus Cloacimonas acidaminovorans
KEGG pathway caci00261
Organism: Candidatus Cloacimonas acidaminovorans (Prokaryotes > Bacteria > Cloacimonadota > Cloacimonas)
Derived from the reference map by orthology, which does not show that the pathway is active here.
Class: Metabolism > Biosynthesis of other secondary metabolites

Monobactams are beta-lactam antibiotics containing a monocyclic beta-lactam nucleus, which is structurally different from penicillin and cephalosporin core structures with another fused ring. This diagram shows biosynthesis of nocardicin A, a naturally occurring monobactam, via the pentapeptide formed by condensation of L-4-hydroxyphenylglycine (L-pHPG), L-arginine and L-serine. Other naturally occurring monobactams are also shown but the biosynthetic pathway is not yet fully characterized. Sulfazecin and other 3-aminomonobactamic acid derivatives are derived from serine or threonine, and tabtoxinine-beta-lactam is a phytotoxin. Aztreonam, a synthetic monobactam originally isolated as SQ 26,180 from Chromobacterium violaceum, is the first clinically used monobactam.

Reactions:
- L-Aspartate => 4-Phospho-L-aspartate. ATP + L-Aspartate <=> ADP + 4-Phospho-L-aspartate (R00480, EC 2.7.2.4). Catalysed by aspartate kinase: lysC (CLOAM0441).
- Pyruvate + L-Aspartate 4-semialdehyde => (2S,4S)-4-Hydroxy-2,3,4,5-tetrahydrodipicolinate. L-Aspartate 4-semialdehyde + Pyruvate <=> (2S,4S)-4-Hydroxy-2,3,4,5-tetrahydrodipicolinate + H2O (R10147, EC 4.3.3.7). Catalysed by 4-hydroxy-tetrahydrodipicolinate synthase: dapA (CLOAM0032).
- (2S,4S)-4-Hydroxy-2,3,4,5-tetrahydrodipicolinate => 2,3,4,5-Tetrahydrodipicolinate. 2,3,4,5-Tetrahydrodipicolinate + NAD+ + H2O <=> (2S,4S)-4-Hydroxy-2,3,4,5-tetrahydrodipicolinate + NADH + H+ (R04198, EC 1.17.1.8). Catalysed by 4-hydroxy-tetrahydrodipicolinate reductase: dapB (CLOAM0281).
- (2S,4S)-4-Hydroxy-2,3,4,5-tetrahydrodipicolinate => 2,3,4,5-Tetrahydrodipicolinate. 2,3,4,5-Tetrahydrodipicolinate + NADP+ + H2O <=> (2S,4S)-4-Hydroxy-2,3,4,5-tetrahydrodipicolinate + NADPH + H+ (R04199, EC 1.17.1.8). Catalysed by 4-hydroxy-tetrahydrodipicolinate reductase: dapB.

Other genes on the map:
- asd (CLOAM0633): Aspartate-semialdehyde dehydrogenase (ASA dehydrogenase) (ASADH) [K00133; EC 1.2.1.11]
